# Autophagy - animal - Centruroides vittatus (striped bark scorpion)
KEGG pathway cvs04140
Organism: Centruroides vittatus (striped bark scorpion) (Eukaryotes > Animals > other Arthropods > Chelicerates)
Projected from a reference pathway through KEGG orthologs, so not all of it need apply to this organism.
Only part of this genome's gene assignments is listed here.
Class: Cellular Processes > Transport and catabolism

Interactions and regulation (reference wiring, genes placed by orthology)
Pi3K92E/136976993 [PIK3CA_B_D] activates Phosphatidylinositol-3,4,5-trisphosphate by phosphorylation.
Phosphatidylinositol-3,4,5-trisphosphate activates Pdk1.
Pdk1 activates 136972120 [AKT]/136985658 [AKT] by phosphorylation.
136972120 [AKT]/136985658 [AKT] inhibits gig by phosphorylation.
gig inhibits 136980447 [RHEB].
136980447 [RHEB] activates the complex of raptor + 136989972 [MTOR] + Lst8.
The complex of raptor + 136989972 [MTOR] + Lst8 activates Tap42 and 136981741 [RPS6KB].
The complex of raptor + 136989972 [MTOR] + Lst8 inhibits 136984399 [ULK2] by phosphorylation.
136984399 [ULK2] activates Atg2 and Atg6 by phosphorylation.
136984399 [ULK2] activates Atg14.
136984399 [ULK2] binds Atg101.
Atg2 binds 136989179 [WIPI1_2].
136989179 [WIPI1_2] activates Atg16.
Atg6 activates 136973491 [NRBF2] and Pi3K59F.
136973491 [NRBF2] activates Pi3K59F.
Pi3K59F activates 1-Phosphatidyl-D-myo-inositol by phosphorylation.
Atg14 activates 136973491 [NRBF2].
Atg14 binds Atg6.
136983408 [PTEN] inhibits Phosphatidylinositol-3,4,5-trisphosphate by dephosphorylation.
136968385 [KRAS]/136968784 [MRAS] indirectly activates Pdk1.
Dsor1 activates 136976650 [ERK] by phosphorylation.
136976650 [ERK] activates gig by phosphorylation.
Rab8/Rab39/136982120 [RAB39B] binds GDP.
Rab8/Rab39/136982120 [RAB39B] binds GTP.
Rab8/Rab39/136982120 [RAB39B] activates 136987007 [SQSTM1].
136969289 [HIF1A] indirectly activates BNIP3.
BNIP3 inhibits 136980447 [RHEB].
The complex of RagA-B + RagC-D activates the complex of raptor + 136989972 [MTOR] + Lst8.
Lst8 binds 136989972 [MTOR].
Lkb1 activates AMPKalpha by phosphorylation.
AMPKalpha activates gig by phosphorylation.
AMPKalpha inhibits raptor by phosphorylation.
raptor binds 136989972 [MTOR].
136980966 [CAMKK2] activates AMPKalpha by phosphorylation.
136972676 [MAP3K7] activates AMPKalpha by phosphorylation.
136978529 [PKA]/136983619 [PKA] inhibits AMPKalpha, 136984399 [ULK2] and 136980225 [GABARAP]/136986491 [GABARAP] by phosphorylation.
Itpr inhibits Atg6.
136983954 [TP53INP2] activates 136983812 [VMP1] and 136980225 [GABARAP]/136986491 [GABARAP].
136983812 [VMP1] activates Atg6.
Syx17 activates Atg14.
Spt20 activates Atg9.
EndoB activates Uvrag and Atg9.
Uvrag indirectly inhibits Atg14.
Uvrag activates Rubicon and Atg6.
Rubicon indirectly inhibits Pi3K59F.
PEK activates eIF2alpha/136973576 [EIF2S1] by phosphorylation.
Gcn2 activates eIF2alpha/136973576 [EIF2S1] by phosphorylation.
136979247 [DAPK] activates Atg6 by phosphorylation.
Dsp1 activates Atg6.
Vps15 activates Pi3K59F.
136980028 [MTMR3_4] inhibits 1-Phosphatidyl-1D-myo-inositol 3-phosphate by dephosphorylation.
1-Phosphatidyl-1D-myo-inositol 3-phosphate activates 136989179 [WIPI1_2] and 136986926 [ZFYVE1].
EDTP inhibits 1-Phosphatidyl-1D-myo-inositol 3-phosphate by dephosphorylation.
Atg7 activates Atg12 and 136980225 [GABARAP]/136986491 [GABARAP].
Atg12 binds Atg5.
Atg10 activates Atg12.
Atg16 binds the complex of Atg5 + Atg12.
136986731 [RAB33B]/136988735 [RAB33B] activates Atg16.
The complex of Atg12 + Atg5 + Atg16 activates Atg3.
The complex of Atg12 + Atg5 + Atg16 indirectly activates 136980225 [GABARAP]/136986491 [GABARAP].
Atg3 activates 136980225 [GABARAP]/136986491 [GABARAP].
Phosphatidylethanolamine binds 136980225 [GABARAP]/136986491 [GABARAP].
136980225 [GABARAP]/136986491 [GABARAP] binds bchs/136987007 [SQSTM1]/136983352 [OPTN].
bchs/136987007 [SQSTM1]/136983352 [OPTN] binds RpL40/RpS27A.
Syx17 binds Snap29.
Ykt6 binds Snap29.
Snap29 binds Syx7.
136980225 [GABARAP]/136986491 [GABARAP] binds Epg5, Plekhm1, Vps11 group (Vps11, Vps16A, dor, car, lt, 136979662 [VPS39]) and Grasp65.
Grasp65 binds 136989088 [LAMP1_2].

Genes
Pi3K59F (136990241): phosphatidylinositol 3-kinase [K00914; EC 2.7.1.137]
136976993: phosphatidylinositol-4,5-bisphosphate 3-kinase catalytic subunit alpha/beta/delta [K00922; EC 2.7.1.153]
Pi3K92E (136990053): phosphatidylinositol-4,5-bisphosphate 3-kinase catalytic subunit alpha/beta/delta [K00922; EC 2.7.1.153]
136983408: phosphatidylinositol-3,4,5-trisphosphate 3-phosphatase and dual-specificity protein phosphatase PTEN [K01110; EC 3.1.3.16, 3.1.3.48, 3.1.3.67]
136988801: cathepsin B-like [K01363; EC 3.4.22.1]
cathD (136971325): cathepsin D [K01379; EC 3.4.23.5]
RpL40 (136980027): ubiquitin-large subunit ribosomal protein L40e [K02927]
RpS27A (136969601): ubiquitin-small subunit ribosomal protein S27Ae [K02977]
136973576: translation initiation factor 2 subunit 1 [K03237]
eIF2alpha (136988701): translation initiation factor 2 subunit 1 [K03237]
136978529: cAMP-dependent protein kinase catalytic subunit 1 isoform X1 [K04345; EC 2.7.11.11]
136983619: cAMP-dependent protein kinase catalytic subunit beta-like isoform X1 [K04345; EC 2.7.11.11]
Dsor1 (136979224): mitogen-activated protein kinase kinase 1 [K04368; EC 2.7.12.2]
136976650: mitogen-activated protein kinase 1/3 [K04371; EC 2.7.11.24]
136972676: mitogen-activated protein kinase kinase kinase 7 [K04427; EC 2.7.11.25]
136972120: RAC-gamma serine/threonine-protein kinase-like [K04456; EC 2.7.11.1]
136985658: RAC-gamma serine/threonine-protein kinase-like [K04456; EC 2.7.11.1]
136981741: ribosomal protein S6 kinase beta [K04688; EC 2.7.11.1]
Itpr (136975544): inositol 1,4,5-triphosphate receptor type 1 [K04958]
IKKepsilon (136978560): TANK-binding kinase 1 [K05410; EC 2.7.11.10]
Pdk1 (136986131): 3-phosphoinositide dependent protein kinase-1 [K06276; EC 2.7.11.1]
136989088: lysosomal-associated membrane protein 1/2 [K06528]
AMPKalpha (136989511): 5'-AMP-activated protein kinase, catalytic alpha subunit [K07198; EC 2.7.11.31]
136989972: serine/threonine-protein kinase mTOR [K07203; EC 2.7.11.1]
raptor (136975078): regulatory associated protein of mTOR [K07204]
gig (136985075): tuberous sclerosis 2 [K07207]
136980447: Ras homolog enriched in brain [K07208]
Lkb1 (136969058): serine/threonine-protein kinase 11 [K07298; EC 2.7.11.1]
136980966: calcium/calmodulin-dependent protein kinase kinase 2 [K07359; EC 2.7.11.17]
136968385: ras-like protein 1 [K07827]
136968784: Ras-related protein M-Ras [K07831]
Rab8 (136979410): Ras-related protein Rab-8A [K07901]
136986731: ras-related protein Rab-33B-like [K07920]
136988735: putative Ras-related protein Rab-33 [K07920]
Rab39 (136974024): Ras-related protein Rab-39B [K07925]
136982120: Ras-related protein Rab-39B [K07925]
Lst8 (136987153): target of rapamycin complex subunit LST8 [K08266]
136969289: hypoxia-inducible factor 1 alpha [K08268]
136984399: serine/threonine-protein kinase unc-51-like [K08269; EC 2.7.11.1]
Vps15 (136985365): phosphoinositide-3-kinase, regulatory subunit 4 [K08333; EC 2.7.11.1]
Atg6 (136988098): beclin [K08334]
Atg12 (136984145): ubiquitin-like protein ATG12 [K08336]
Atg7 (136981619): ubiquitin-like modifier-activating enzyme ATG7 [K08337]
Atg5 (136977212): autophagy-related protein 5 [K08339]
136980225: gamma-aminobutyric acid receptor-associated protein-like 2 isoform X1 [K08341]
136986491: gamma-aminobutyric acid receptor-associated protein [K08341]
Atg3 (136989081): ubiquitin-like-conjugating enzyme ATG3 [K08343]
Syx7 (136989800): syntaxin 7 [K08488]
Syx17 (136969858): syntaxin 17 [K08491]
Snap29 (136972963): synaptosomal-associated protein 29 [K08509]
Ykt6 (136974724): synaptobrevin homolog YKT6 [K08516]
136979247: death-associated protein kinase [K08803; EC 2.7.11.1]
Ire1 (136977167): serine/threonine-protein kinase/endoribonuclease IRE1 [K08852; EC 2.7.11.1, 3.1.26.-]
PEK (136976669): eukaryotic translation initiation factor 2-alpha kinase 3 [K08860; EC 2.7.11.1]
Dsp1 (136978074): high mobility group protein B1 [K10802]
EndoB (136979656): endophilin-B1 [K11248]
136987007: sequestosome 1 [K14381]
BNIP3 (136980669): (RefSeq) BCL2/adenovirus E1B 19 kDa protein-interacting protein 3 isoform X1 [K15464]
RagA-B (136988571): Ras-related GTP-binding protein A/B [K16185]
RagC-D (136968528): Ras-related GTP-binding protein C/D [K16186]
Gcn2 (136969578): eukaryotic translation initiation factor 2-alpha kinase 4 [K16196; EC 2.7.11.1]
136986926: zinc finger FYVE domain-containing protein 1 [K17603]
Tap42 (136984939): immunoglobulin-binding protein 1 [K17606]
Atg10 (136969009): ubiquitin-like-conjugating enzyme ATG10 [K17888]
Atg14 (136972410): beclin 1-associated autophagy-related key regulator [K17889]
Atg16 (136971391): autophagy-related protein 16-1 [K17890]
Atg2 (136978278): autophagy-related protein 2 [K17906]
Atg9 (136987437): autophagy-related protein 9 [K17907]
136989179: autophagy-related protein 18 [K17908]
136980028: myotubularin-related protein 3/4 [K18082; EC 3.1.3.48, 3.1.3.64, 3.1.3.95]
EDTP (136975647): myotubularin-related protein 14 [K18086; EC 3.1.3.64, 3.1.3.95]
Rubicon (136968359): run domain Beclin-1 interacting and cysteine-rich containing protein [K19330]
Atg101 (136978188): autophagy-related protein 101 [K19730]
136983352: optineurin [K19946]
Vps11 (136977333): vacuolar protein sorting-associated protein 11 [K20179]
Vps16A (136976165): vacuolar protein sorting-associated protein 16 [K20180]
dor (136977604): vacuolar protein sorting-associated protein 18 [K20181]
car (136983513): vacuolar protein sorting-associated protein 33A [K20182]
136979662: Vam6/Vps39-like protein vacuolar protein sorting-associated protein 39 [K20183]
lt (136988588): vacuolar protein sorting-associated protein 41 [K20184]
Spt20 (136980465): transcription factor SPT20 homolog [K21245]
136973491: nuclear receptor-binding factor 2 [K21246]
136983954: tumor protein p53-inducible nuclear protein 2 [K21247]
136983812: vacuole membrane protein 1 [K21248]
Uvrag (136971023): UV radiation resistance-associated gene protein [K21249]
bchs (136970123): WD repeat and FYVE domain-containing protein 3 [K22262]
Plekhm1 (136975283): pleckstrin homology domain-containing family M member 1 [K23282]
Epg5 (136987025): ectopic P granules protein 5 [K23883]
Grasp65 (136986619): Golgi reassembly-stacking protein [K26797]
